# Cell wall organisation > hemicellulose > arabinogalactan > biosynthesis

Organism: Selaginella moellendorffii
Source: MapMan bin assignment (PLAZA 5.0)

Cell wall organisation > hemicellulose > arabinogalactan > biosynthesis > beta-1,3-galactosyltransferase (7):
SMO013G0009, SMO119G0469, SMO141G0208, SMO164G0058, SMO167G0092, SMO347G0382, SMO356G0677

Cell wall organisation > hemicellulose > arabinogalactan > biosynthesis > beta-1,6-galactosyltransferase (2):
- SMO145G0137
- SMO331G0026

Cell wall organisation > hemicellulose > arabinogalactan > biosynthesis > beta-1,6-glucuronosyltransferase (1):
- SMO351G0567

Cell wall organisation > hemicellulose > arabinogalactan > biosynthesis > beta-1,3-arabinofuranosyltransferase (RAY) (1):
SMO364G0056

Identifier: 21.2.5.1
Parent bin: Cell wall organisation > hemicellulose > arabinogalactan
Child terms with annotated genes: Cell wall organisation > hemicellulose > arabinogalactan > biosynthesis > beta-1,3-galactosyltransferase (7); Cell wall organisation > hemicellulose > arabinogalactan > biosynthesis > beta-1,6-galactosyltransferase (2); Cell wall organisation > hemicellulose > arabinogalactan > biosynthesis > beta-1,6-glucuronosyltransferase (1); Cell wall organisation > hemicellulose > arabinogalactan > biosynthesis > beta-1,3-arabinofuranosyltransferase (RAY) (1)
